IMP biosynthesis via de novo pathway in Pachyramphus minor

Class: Purine metabolism. Proteins placed by automatic annotation (unreviewed entries).

Sub-pathway: 5-amino-1-(5-phospho-D-ribosyl)imidazole from N(2)-formyl-N(1)-(5-phospho-D-ribosyl)glycinamide
Step 2 of 2: phosphoribosylformylglycinamidine cyclo-ligase (EC 6.3.3.1); phosphoribosylamine--glycine ligase (EC 6.3.4.13); phosphoribosylglycinamide formyltransferase 1 (EC 2.1.2.2). Genes: Gart (PACMIN_R13030, A0A7K5DAB1)
  2-formamido-N(1)-(5-O-phospho-beta-D-ribosyl)acetamidine + ATP = 5-amino-1-(5-phospho-beta-D-ribosyl)imidazole + ADP + phosphate + H(+) [RHEA:23032]
  5-phospho-beta-D-ribosylamine + glycine + ATP = N(1)-(5-phospho-beta-D-ribosyl)glycinamide + ADP + phosphate + H(+) [RHEA:17453]
  N(1)-(5-phospho-beta-D-ribosyl)glycinamide + (6R)-10-formyltetrahydrofolate = N(2)-formyl-N(1)-(5-phospho-beta-D-ribosyl)glycinamide + (6S)-5,6,7,8-tetrahydrofolate + H(+) [RHEA:15053]

Sub-pathway: 5-amino-1-(5-phospho-D-ribosyl)imidazole-4-carboxamide from 5-amino-1-(5-phospho-D-ribosyl)imidazole-4-carboxylate
Step 2 of 2: adenylosuccinate lyase (EC 4.3.2.2). Genes: Adsl (PACMIN_R05424, A0A7K5CQ86)
  N(6)-(1,2-dicarboxyethyl)-AMP = fumarate + AMP [RHEA:16853]
  (2S)-2-[5-amino-1-(5-phospho-beta-D-ribosyl)imidazole-4-carboxamido]succinate = 5-amino-1-(5-phospho-beta-D-ribosyl)imidazole-4-carboxamide + fumarate [RHEA:23920]

Sub-pathway: IMP from 5-formamido-1-(5-phospho-D-ribosyl)imidazole-4-carboxamide
Step 1 of 1: IMP cyclohydrolase (EC 3.5.4.10); phosphoribosylaminoimidazolecarboxamide formyltransferase (EC 2.1.2.3). Genes: Atic (PACMIN_R14493, A0A7K5CPM3)
  IMP + H2O = 5-formamido-1-(5-phospho-D-ribosyl)imidazole-4-carboxamide [RHEA:18445]
  (6R)-10-formyltetrahydrofolate + 5-amino-1-(5-phospho-beta-D-ribosyl)imidazole-4-carboxamide = 5-formamido-1-(5-phospho-D-ribosyl)imidazole-4-carboxamide + (6S)-5,6,7,8-tetrahydrofolate [RHEA:22192]
  10-formyldihydrofolate + 5-amino-1-(5-phospho-beta-D-ribosyl)imidazole-4-carboxamide = 5-formamido-1-(5-phospho-D-ribosyl)imidazole-4-carboxamide + 7,8-dihydrofolate [RHEA:59144]

Sub-pathway: N(1)-(5-phospho-D-ribosyl)glycinamide from 5-phospho-alpha-D-ribose 1-diphosphate
Step 1 of 2: amidophosphoribosyltransferase (EC 2.4.2.14). Genes: Ppat (PACMIN_R07005, A0A7K5CYN9)
  5-phospho-beta-D-ribosylamine + L-glutamate + diphosphate = 5-phospho-alpha-D-ribose 1-diphosphate + L-glutamine + H2O [RHEA:14905]

Not placed at a step:
Other members. Genes: Airc (PACMIN_R02379, A0A7K5CY17)
